7,8-dihydroneopterin triphosphate biosynthesis in Paenibacillus contaminans

Class: Cofactor biosynthesis. Proteins placed by automatic annotation (unreviewed entries).

Sub-pathway: 7,8-dihydroneopterin triphosphate from GTP
Step 1 of 1: GTP cyclohydrolase I (EC 3.5.4.16). Genes: folE (DQG23_34270, A0A329LXY6)
  GTP + H2O = 7,8-dihydroneopterin 3'-triphosphate + formate + H(+) [RHEA:17473]
